Organism: Lonicera japonica
Source: MapMan bin assignment (PLAZA 5.0)

Ribulose-1,5-bisphosphat carboxylase/oxygenase (RuBisCo) activity (23):
Lj1A330T24, Lj1C941G12, Lj3A1024T77, Lj2C39T18, Lj1A1235T90, Lj7A689T77, Lju2578A0T35, Lj6C784G16, Lj8A50T64, Lj4A917T72, Lj8A80G67, Lj5C186G10, Lj2A90T52, Lj2C350G16, Lj6A758T18, Lj1C222T3, Lj2A1017T37, Lj6A758T17, Lj8C550T7, Lj4A831G74, Lj4A191T52, Lju583A4T33, Lj5A101T102

Phosphopentose epimerase (1):
Lj9A466T75

Phosphoribulokinase (1):
Lj8A318T48

NADPH-dependent malate dehydrogenase (1):
Lj2A23T73

Phosphoglycerate kinase (1):
Lj2A14T44

Glyceraldehyde 3-phosphate dehydrogenase (2):
Lj3A847T42, Lj4A810T54

Triosephosphate isomerase (1):
Lj5A185T54

Fructose 1,6-bisphosphate aldolase (4):
Lj4C215T7, Lj5C190T17, Lj6C751T13, Lj9C383T1

Fructose-1,6-bisphosphatase (2):
Lj2A83T79, Lj3A959G51

Transketolase (2):
Lj3A882T71 Lj7A531T52

Sedoheptulose-1,7-bisphosphatase (1):
Lj1C950T1

Ribose 5-phosphate isomerase (1):
Lj7A580T62

MapMan bin: Photosynthesis > calvin cycle
Identifier: 1.2
Parent bin: Photosynthesis
Child terms with annotated genes: Photosynthesis > calvin cycle > ribulose-1,5-bisphosphat carboxylase/oxygenase (RuBisCo) activity (23); Photosynthesis > calvin cycle > phosphopentose epimerase (1); Photosynthesis > calvin cycle > phosphoribulokinase (1); Photosynthesis > calvin cycle > NADPH-dependent malate dehydrogenase (1); Photosynthesis > calvin cycle > phosphoglycerate kinase (1); Photosynthesis > calvin cycle > glyceraldehyde 3-phosphate dehydrogenase (2); Photosynthesis > calvin cycle > triosephosphate isomerase (1); Photosynthesis > calvin cycle > fructose 1,6-bisphosphate aldolase (4); Photosynthesis > calvin cycle > fructose-1,6-bisphosphatase (2); Photosynthesis > calvin cycle > transketolase (2); Photosynthesis > calvin cycle > sedoheptulose-1,7-bisphosphatase (1); Photosynthesis > calvin cycle > ribose 5-phosphate isomerase (1)
